One subsystem of EMBL GEMs Desulfotomaculum geothermicum DSM 3669, a genome-scale metabolic model of Desulfotomaculum geothermicum DSM 3669: 5 reactions and 4 genes.
The model file names no subsystems; reactions are grouped by the subsystem or pathway that their identifiers have in BiGG, VMH, KEGG or MetaCyc, so a group may be only a fragment of its pathway.

- ATP + Deamino-NAD+ + L-Glutamine + H2O → AMP + L-Glutamate + H+ + NAD+ + Diphosphate in the cytosol. Nicotinate-mononucleotide adenylyltransferase (EC 6.3.5.1), encoded by WP_092481530.1 or WP_092486854.1.
- H2O + NMN → Phosphate + N Ribosylnicotinamide C11H15N2O5 in the cytosol. Nicotinamide ribonucleotide phosphohydrolase (EC 3.1.3.5), encoded by WP_092483254.1 or WP_092483307.1.
- Phosphate + N Ribosylnicotinamide C11H15N2O5 ⇌ H+ + Nicotinamide + Alpha-D-Ribose 1-phosphate in the cytosol. Purine nucleoside phosphorylase (EC 2.4.2.1), no gene assigned.
- ATP + Nicotinate D-ribonucleoside → ADP + H+ + Nicotinate D-ribonucleotide in the cytosol. Nicotinate D-ribonucleotide synthase (ATP) (EC 2.7.1.173), encoded by WP_092483254.1.
- H2O + Nicotinate D-ribonucleotide → Phosphate + Nicotinate D-ribonucleoside in the cytosol. 5'-nucleotidase (EC 3.1.3.5), encoded by WP_092483307.1.

Genes: WP_092481530.1, WP_092486854.1, WP_092483254.1, WP_092483307.1

Subsystem: NAD Metabolism